Lipid metabolism > lipid trafficking > endoplasmic reticulum-plastid lipid transfer > TGD lipid importer complex > ATPase component TGD3
Physcomitrium patens, MapMan bin assignment (PLAZA 5.0)

Identifier: 5.8.2.2.3
Parent bin: Lipid metabolism > lipid trafficking > endoplasmic reticulum-plastid lipid transfer > TGD lipid importer complex

Genes assigned to this bin (2):
- LOC112273238 (protein TRIGALACTOSYLDIACYLGLYCEROL 3, chloroplastic)
- LOC112277024 (protein TRIGALACTOSYLDIACYLGLYCEROL 3, chloroplastic)
